A KEGG organism pathway
Organism: Paraburkholderia pallida (Prokaryotes > Bacteria > Betaproteobacteria > Paraburkholderia)
Derived from the reference map by orthology, which does not show that the pathway is active here.

Reactions
UDP-N-acetyl-alpha-D-glucosamine => UDP-N-acetyl-3-(1-carboxyvinyl)-D-glucosamine. Phosphoenolpyruvate + UDP-N-acetyl-alpha-D-glucosamine <=> UDP-N-acetyl-3-(1-carboxyvinyl)-D-glucosamine + Orthophosphate (R00660, EC 2.5.1.7). Catalysed by UDP-N-acetylglucosamine 1-carboxyvinyltransferase: murA (E1956_04680).
UDP-N-acetyl-3-(1-carboxyvinyl)-D-glucosamine => UDP-N-acetylmuramate. UDP-N-acetylmuramate + NAD+ <=> UDP-N-acetyl-3-(1-carboxyvinyl)-D-glucosamine + NADH + H+ (R03191, EC 1.3.1.98). Catalysed by UDP-N-acetylmuramate dehydrogenase: murB (E1956_00095).
UDP-N-acetylmuramate => UDP-N-acetylmuramoyl-L-alanine. ATP + UDP-N-acetylmuramate + L-Alanine <=> ADP + Orthophosphate + UDP-N-acetylmuramoyl-L-alanine (R03193, EC 6.3.2.8). Catalysed by UDP-N-acetylmuramate--alanine ligase: E1956_05125.
UDP-N-acetylmuramoyl-L-alanine => UDP-N-acetylmuramoyl-L-alanyl-D-glutamate. ATP + UDP-N-acetylmuramoyl-L-alanine + D-Glutamate <=> ADP + Orthophosphate + UDP-N-acetylmuramoyl-L-alanyl-D-glutamate (R02783, EC 6.3.2.9). Catalysed by UDP-N-acetylmuramoylalanine--D-glutamate ligase: E1956_05110.
UDP-N-acetylmuramoyl-L-alanyl-gamma-D-glutamyl-L-lysine + D-Alanyl-D-alanine => UDPMurNAc(oyl-L-Ala-D-gamma-Glu-L-Lys-D-Ala-D-Ala). ATP + UDP-N-acetylmuramoyl-L-alanyl-gamma-D-glutamyl-L-lysine + D-Alanyl-D-alanine <=> ADP + Orthophosphate + UDPMurNAc(oyl-L-Ala-D-gamma-Glu-L-Lys-D-Ala-D-Ala) (R04573, EC 6.3.2.10). Catalysed by UDP-N-acetylmuramoyl-tripeptide--D-alanyl-D-alanine ligase: murF (E1956_05100).
UDPMurNAc(oyl-L-Ala-D-gamma-Glu-L-Lys-D-Ala-D-Ala) + di-trans,poly-cis-Undecaprenyl phosphate => MurAc(oyl-L-Ala-D-gamma-Glu-L-Lys-D-Ala-D-Ala)-diphospho-undecaprenol. UDPMurNAc(oyl-L-Ala-D-gamma-Glu-L-Lys-D-Ala-D-Ala) + di-trans,poly-cis-Undecaprenyl phosphate <=> UMP + MurAc(oyl-L-Ala-D-gamma-Glu-L-Lys-D-Ala-D-Ala)-diphospho-undecaprenol (R05629, EC 2.7.8.13). Catalysed by phospho-N-acetylmuramoyl-pentapeptide-transferase: E1956_05105.
MurAc(oyl-L-Ala-D-gamma-Glu-L-Lys-D-Ala-D-Ala)-diphospho-undecaprenol => Undecaprenyl-diphospho-N-acetylmuramoyl-(N-acetylglucosamine)-L-alanyl-gamma-D-glutamyl-L-lysyl-D-alanyl-D-alanine. MurAc(oyl-L-Ala-D-gamma-Glu-L-Lys-D-Ala-D-Ala)-diphospho-undecaprenol + UDP-N-acetyl-alpha-D-glucosamine <=> Undecaprenyl-diphospho-N-acetylmuramoyl-(N-acetylglucosamine)-L-alanyl-gamma-D-glutamyl-L-lysyl-D-alanyl-D-alanine + UDP (R05662, EC 2.4.1.227). Catalysed by UDP-N-acetylglucosamine--N-acetylmuramyl-(pentapeptide) pyrophosphoryl-undecaprenol N-acetylglucosamine transferase: murG (E1956_05120).
UDP-N-acetylmuramoyl-L-alanyl-D-glutamate => UDP-N-acetylmuramoyl-L-alanyl-gamma-D-glutamyl-meso-2,6-diaminopimelate. ATP + UDP-N-acetylmuramoyl-L-alanyl-D-glutamate + meso-2,6-Diaminoheptanedioate <=> ADP + Orthophosphate + UDP-N-acetylmuramoyl-L-alanyl-gamma-D-glutamyl-meso-2,6-diaminopimelate (R02788, EC 6.3.2.13). Catalysed by UDP-N-acetylmuramoyl-L-alanyl-D-glutamate--2,6-diaminopimelate ligase: E1956_05095.
UDP-N-acetylmuramoyl-L-alanyl-gamma-D-glutamyl-meso-2,6-diaminopimelate + D-Alanyl-D-alanine => UDP-N-acetylmuramoyl-L-alanyl-D-glutamyl-6-carboxy-L-lysyl-D-alanyl-D-alanine. ATP + UDP-N-acetylmuramoyl-L-alanyl-gamma-D-glutamyl-meso-2,6-diaminopimelate + D-Alanyl-D-alanine <=> ADP + Orthophosphate + UDP-N-acetylmuramoyl-L-alanyl-D-glutamyl-6-carboxy-L-lysyl-D-alanyl-D-alanine (R04617, EC 6.3.2.10). Catalysed by UDP-N-acetylmuramoyl-tripeptide--D-alanyl-D-alanine ligase: murF.
UDP-N-acetylmuramoyl-L-alanyl-D-glutamyl-6-carboxy-L-lysyl-D-alanyl-D-alanine + di-trans,poly-cis-Undecaprenyl phosphate => Undecaprenyl-diphospho-N-acetylmuramoyl-L-alanyl-D-glutamyl-meso-2,6-diaminopimeloyl-D-alanyl-D-alanine. UDP-N-acetylmuramoyl-L-alanyl-D-glutamyl-6-carboxy-L-lysyl-D-alanyl-D-alanine + di-trans,poly-cis-Undecaprenyl phosphate <=> UMP + Undecaprenyl-diphospho-N-acetylmuramoyl-L-alanyl-D-glutamyl-meso-2,6-diaminopimeloyl-D-alanyl-D-alanine (R05630, EC 2.7.8.13). Catalysed by phospho-N-acetylmuramoyl-pentapeptide-transferase: E1956_05105.
Undecaprenyl-diphospho-N-acetylmuramoyl-L-alanyl-D-glutamyl-meso-2,6-diaminopimeloyl-D-alanyl-D-alanine => Undecaprenyl-diphospho-N-acetylmuramoyl-(N-acetylglucosamine)-L-alanyl-D-glutamyl-meso-2,6-diaminopimeloyl-D-alanyl-D-alanine. Undecaprenyl-diphospho-N-acetylmuramoyl-L-alanyl-D-glutamyl-meso-2,6-diaminopimeloyl-D-alanyl-D-alanine + UDP-N-acetyl-alpha-D-glucosamine <=> Undecaprenyl-diphospho-N-acetylmuramoyl-(N-acetylglucosamine)-L-alanyl-D-glutamyl-meso-2,6-diaminopimeloyl-D-alanyl-D-alanine + UDP (R05032, EC 2.4.1.227). Catalysed by UDP-N-acetylglucosamine--N-acetylmuramyl-(pentapeptide) pyrophosphoryl-undecaprenol N-acetylglucosamine transferase: murG.
UDP-N-acetyl-3-(1-carboxyvinyl)-D-glucosamine => UDP-N-acetylmuramate. UDP-N-acetylmuramate + NADP+ <=> UDP-N-acetyl-3-(1-carboxyvinyl)-D-glucosamine + NADPH + H+ (R03192, EC 1.3.1.98). Catalysed by UDP-N-acetylmuramate dehydrogenase: murB.
D-Alanine <=> D-Alanyl-D-alanine. ATP + 2 D-Alanine <=> ADP + Orthophosphate + D-Alanyl-D-alanine (R01150, EC 6.3.2.4). Catalysed by D-alanine-D-alanine ligase: E1956_05130.
trans,trans-Farnesyl diphosphate => di-trans,poly-cis-Undecaprenyl diphosphate. trans,trans-Farnesyl diphosphate + 8 Isopentenyl diphosphate <=> di-trans,poly-cis-Undecaprenyl diphosphate + 8 Diphosphate (R06447, EC 2.5.1.31). Catalysed by undecaprenyl diphosphate synthase: uppS (E1956_11410).
di-trans,poly-cis-Undecaprenyl diphosphate => di-trans,poly-cis-Undecaprenyl phosphate. di-trans,poly-cis-Undecaprenyl diphosphate + H2O <=> di-trans,poly-cis-Undecaprenyl phosphate + Orthophosphate (R05627, EC 3.6.1.27). Catalysed by undecaprenyl-diphosphatase: E1956_06680, E1956_13030; undecaprenyl-diphosphatase: E1956_29120.

Other genes on the map
E1956_01710: D-alanyl-D-alanine carboxypeptidase [K07258; EC 3.4.16.4]
mrdA (E1956_02540): penicillin-binding protein 2 [K05515; EC 3.4.16.4]
rodA (E1956_02545): rod shape-determining protein RodA [K05837; EC 2.4.99.28]
E1956_04510: penicillin-binding protein 1A [K05366; EC 2.4.99.28, 3.4.16.4]
E1956_05090: penicillin-binding protein 2 [K03587; EC 3.4.16.4]
ftsW (E1956_05115): putative lipid II flippase FtsW [K03588; EC 2.4.99.28]
mtgA (E1956_05385): monofunctional biosynthetic peptidoglycan transglycosylase [K03814; EC 2.4.99.28]
dacB (E1956_05935): D-alanyl-D-alanine carboxypeptidase/D-alanyl-D-alanine-endopeptidase [K07259; EC 3.4.16.4, 3.4.21.-]
E1956_11025: penicillin-binding protein 1A [K05366; EC 2.4.99.28, 3.4.16.4]
E1956_23955: penicillin-binding protein 2 [K03587; EC 3.4.16.4]
E1956_24070: penicillin-binding protein [K05366; EC 2.4.99.28, 3.4.16.4]
E1956_37865: penicillin-binding protein [K05366; EC 2.4.99.28, 3.4.16.4]

Compounds on the reference map, across all species
UDP-N-acetyl-alpha-D-glucosamine; D-Alanine; trans,trans-Farnesyl diphosphate; UDP-N-acetylmuramoyl-L-alanyl-D-glutamate; D-Alanyl-D-alanine; UDP-N-acetylmuramate; UDP-N-acetylmuramoyl-L-alanine; di-trans,poly-cis-Undecaprenyl diphosphate; UDP-N-acetyl-3-(1-carboxyvinyl)-D-glucosamine; UDPMurNAc(oyl-L-Ala-D-gamma-Glu-L-Lys-D-Ala-D-Ala); MurAc(oyl-L-Ala-D-gamma-Glu-L-Lys-D-Ala-D-Ala)-diphospho-undecaprenol; UDP-N-acetylmuramoyl-L-alanyl-gamma-D-glutamyl-meso-2,6-diaminopimelate; UDP-N-acetylmuramoyl-L-alanyl-D-glutamyl-6-carboxy-L-lysyl-D-alanyl-D-alanine; UDP-N-acetylmuramoyl-L-alanyl-gamma-D-glutamyl-L-lysine; Undecaprenyl-diphospho-N-acetylmuramoyl-(N-acetylglucosamine)-L-alanyl-gamma-D-glutamyl-L-lysyl-D-alanyl-D-alanine; Undecaprenyl-diphospho-N-acetylmuramoyl-(N-acetylglucosamine)-L-alanyl-D-isoglutaminyl-L-lysyl-D-alanyl-D-alanine; Undecaprenyl-diphospho-N-acetylmuramoyl-(N-acetylglucosamine)-L-alanyl-D-isoglutaminyl-L-lysyl-(glycyl)5-D-alanyl-D-alanine; Crosslinked peptidoglycan; Undecaprenyl-diphospho-N-acetylmuramoyl-L-alanyl-D-glutamyl-meso-2,6-diaminopimeloyl-D-alanyl-D-alanine; Undecaprenyl-diphospho-N-acetylmuramoyl-(N-acetylglucosamine)-L-alanyl-D-glutamyl-meso-2,6-diaminopimeloyl-D-alanyl-D-alanine; Undecaprenyl-diphospho-N-acetylmuramoyl-(N-acetylglucosamine)-L-alanyl-D-isoglutaminyl-L-lysyl-(glycyl)-D-alanyl-D-alanine; Undecaprenyl-diphospho-N-acetylmuramoyl-(N-acetylglucosamine)-L-alanyl-D-isoglutaminyl-L-lysyl-(glycyl)3-D-alanyl-D-alanine; Undecaprenyl-diphospho-N-acetylmuramoyl-(N-acetylglucosamine)-L-alanyl-gamma-D-glutamyl-L-lysyl-(L-alanyl-L-alanyl)-D-alanyl-D-alanine; Undecaprenyl-diphospho-N-acetylmuramoyl-(N-acetylglucosamine)-L-alanyl-gamma-D-glutamyl-L-lysyl-(L-alanyl)-D-alanyl-D-alanine; di-trans,poly-cis-Undecaprenyl phosphate; di-trans,poly-cis-Undecaprenol; UDP-N-acetyl-alpha-D-muramoyl-L-alanyl-L-glutamate

This pathway is Peptidoglycan biosynthesis - Paraburkholderia pallida.
KEGG pathway ppai00550
Class: Metabolism > Glycan biosynthesis and metabolism

Peptidoglycan is a macromolecule made of long aminosugar strands cross-linked by short peptides. It forms the cell wall in bacteria surrounding the cytoplasmic membrane. The glycan strands are typically comprised of repeating N-acetylglucosamine (GlcNAc) and N-acetylmuramic acid (MurNAc) disaccharides. Each MurNAc is linked to a peptide of three to five amino acid residues. Disaccharide subunits are first assembled on the cytoplasmic side of the bacterial membrane on a polyisoprenoid anchor (lipid I and II). Polymerization of disaccharide subunits by transglycosylases and cross-linking of glycan strands by transpeptidases occur on the other side of the membrane. Bacterial cell wall biosynthesis inhibitors form a major class of antibiotics.

Related pathways
D-Amino acid metabolism; Amino sugar and nucleotide sugar metabolism; Terpenoid backbone biosynthesis
